MapMan bin: Chromatin organisation > DNA methylation > RNA-independent DNA methylation > ASI1-AIPP1-EDM2 chromatin silencing regulator complex > component AIPP1/EDM3
Species: Glycine max
Database: MapMan bin assignment (MapMan store resource 533)
Identifier: 12.5.2.5.2
Parent bin: Chromatin organisation > DNA methylation > RNA-independent DNA methylation > ASI1-AIPP1-EDM2 chromatin silencing regulator complex

Genes assigned to this bin (1):
- LOC100815710 (uncharacterized LOC100815710)
